Purine biosynthesis in Sanguibacter keddieii DSM 10542

Genome GCF_000024925.1 (Actinomycetota); 17 of 20 orthologous groups present.

- PurF, Glutamine phosphoribosylpyrophosphate amidotransferase (COG0034; EC 2.4.2.14): SKED_RS16740 (WP_012868368.1, 515 aa)
- PurD, Phosphoribosylamine-glycine ligase (COG0151; EC 6.3.4.13): SKED_RS17260 (WP_012868471.1, 429 aa)
- PurN, Folate-dependent phosphoribosylglycinamide formyltransferase (COG0299; EC 2.1.2.2): SKED_RS13795 (WP_245534665.1, 201 aa)
- PurU, Formyltetrahydrofolate hydrolase (COG0788; EC 3.5.1.10): SKED_RS13760 (WP_012867776.1, 302 aa)
- PurL1, Phosphoribosylformylglycinamidine (FGAM) synthase, synthetase domain (COG0046; EC 6.3.5.3): SKED_RS17070 (WP_012868432.1, 774 aa)
- PurL2, Phosphoribosylformylglycinamidine (FGAM) synthase, glutamine amidotransferase domain (COG0047; EC 6.3.5.3): SKED_RS17215 (WP_012868461.1, 238 aa)
- PurS, Phosphoribosylformylglycinamidine (FGAM) synthase, PurS subunit (COG1828; EC 6.3.5.3): SKED_RS17220 (WP_012868462.1, 92 aa)
- PurM, Phosphoribosylaminoimidazole (AIR) synthetase (COG0150; EC 6.3.3.1): SKED_RS16735 (WP_012868367.1, 367 aa)
- PurK, Phosphoribosylaminoimidazole carboxylase (NCAIR synthetase) (COG0026; EC 6.3.4.18): SKED_RS04165 (WP_012865874.1, 392 aa)
- PurE, Phosphoribosylcarboxyaminoimidazole (NCAIR) mutase (COG0041; EC 5.4.99.18): SKED_RS04170 (WP_012865875.1, 177 aa)
- PurC, Phosphoribosylaminoimidazole-succinocarboxamide (SAICAR) synthase (COG0152; EC 6.3.2.6): SKED_RS17255 (WP_012868470.1, 317 aa)
- PurB, Adenylosuccinate lyase (COG0015; EC 4.3.2.2): SKED_RS17670 (WP_012868551.1, 488 aa)
- PurH, Phosphoribosylaminoimidazolecarboxamide formyltransferase (AICAR transformylase) (COG0138; EC 2.1.2.3): SKED_RS13790 (WP_012867782.1, 552 aa)
- PurA, Adenylosuccinate synthase (COG0104; EC 6.3.4.4): SKED_RS17265 (WP_012868472.1, 429 aa)
- GuaB, IMP dehydrogenase/GMP reductase (COG0516; EC 1.1.1.205): SKED_RS07990 (WP_012866635.1, 484 aa), SKED_RS14055 (WP_012867835.1, 374 aa), SKED_RS14070 (WP_012867838.1, 507 aa)
- GuaA1, GMP synthase, glutamine amidotransferase domain (COG0518; EC 6.3.5.2): SKED_RS07975 (WP_012866632.1, 276 aa), SKED_RS13920 (WP_012867808.1, 526 aa), SKED_RS15450 (WP_012868111.1, 248 aa)
- GuaA2, GMP synthase, PP-ATPase domain/subunit (COG0519; EC 6.3.5.2): SKED_RS13920 (WP_012867808.1, 526 aa)
Not found in this genome: PurT (COG0027), PurP (COG1759), PurO (COG3363)
